Organism: Candidatus Brevifilum fermentans. Proteins placed by automatic annotation (unreviewed entries).

Other members. Genes: lspA (CFX1CAM_1225, A0A1Y6K8G0)

Pathway: lipoprotein biosynthesis (signal peptide cleavage) (protein modification) in Candidatus Brevifilum fermentans.
